Vesicle trafficking > endocytic trafficking > ESCRT-mediated sorting > ESCRT-III complex
Oryza brachyantha, MapMan bin assignment (PLAZA 5.0)

Identifier: 22.4.1.3
Parent bin: Vesicle trafficking > endocytic trafficking > ESCRT-mediated sorting
Child terms with annotated genes: Vesicle trafficking > endocytic trafficking > ESCRT-mediated sorting > ESCRT-III complex > component VPS20 (1); Vesicle trafficking > endocytic trafficking > ESCRT-mediated sorting > ESCRT-III complex > component VPS32/SNF7 (4); Vesicle trafficking > endocytic trafficking > ESCRT-mediated sorting > ESCRT-III complex > component VPS2/CHMP2 (4); Vesicle trafficking > endocytic trafficking > ESCRT-mediated sorting > ESCRT-III complex > component VPS24 (2); Vesicle trafficking > endocytic trafficking > ESCRT-mediated sorting > ESCRT-III complex > associated component VPS46/CHMP1 (2); Vesicle trafficking > endocytic trafficking > ESCRT-mediated sorting > ESCRT-III complex > associated component VPS60 (2); Vesicle trafficking > endocytic trafficking > ESCRT-mediated sorting > ESCRT-III complex > associated component FREE1 (2)

Vesicle trafficking > endocytic trafficking > ESCRT-mediated sorting > ESCRT-III complex > component VPS20 (1):
- OB02G30200

Vesicle trafficking > endocytic trafficking > ESCRT-mediated sorting > ESCRT-III complex > component VPS32/SNF7 (4):
LOC102710355, LOC102717182, LOC102717348, LOC102704282

Vesicle trafficking > endocytic trafficking > ESCRT-mediated sorting > ESCRT-III complex > component VPS2/CHMP2 (4):
LOC102722287, LOC102721460, OB10G20410, LOC102701948

Vesicle trafficking > endocytic trafficking > ESCRT-mediated sorting > ESCRT-III complex > component VPS24 (2):
- OB07G20270
- OB03G10690

Vesicle trafficking > endocytic trafficking > ESCRT-mediated sorting > ESCRT-III complex > associated component VPS46/CHMP1 (2):
- LOC102709655 (ESCRT-related protein CHMP1)
- OB01G22820

Vesicle trafficking > endocytic trafficking > ESCRT-mediated sorting > ESCRT-III complex > associated component VPS60 (2):
LOC102704183, LOC102707490

Vesicle trafficking > endocytic trafficking > ESCRT-mediated sorting > ESCRT-III complex > associated component FREE1 (2):
OB07G25370 OB06G35540
